# C5-Branched dibasic acid metabolism - Marinobacterium aestuarii
KEGG pathway mars00660
Organism: Marinobacterium aestuarii (Prokaryotes > Bacteria > other Gammaproteobacteria > Marinobacterium)
Genes are placed on KEGG's reference pathway by orthology. The organism may not use every step.
Class: Metabolism > Carbohydrate metabolism

Isoleucine biosynthesis, pyruvate => 2-oxobutanoate (module M00535, partly present):
1) Pyruvate => (R)-2-Methylmalate. Reaction R07399. No gene is listed for this step.
2) (R)-2-Methylmalate <=> 2-Methylmaleate. (R)-2-Methylmalate <=> 2-Methylmaleate + H2O (R03896, EC 4.2.1.35). Catalysed by 3-isopropylmalate/(R)-2-methylmalate dehydratase large subunit: A8C75_12855, A8C75_19625; 3-isopropylmalate/(R)-2-methylmalate dehydratase small subunit: A8C75_12850, A8C75_19630.
3) 2-Methylmaleate <=> D-erythro-3-Methylmalate. 2-Methylmaleate + H2O <=> D-erythro-3-Methylmalate (R03898, EC 4.2.1.35). Catalysed by 3-isopropylmalate/(R)-2-methylmalate dehydratase large subunit: A8C75_12855, A8C75_19625; 3-isopropylmalate/(R)-2-methylmalate dehydratase small subunit: A8C75_12850, A8C75_19630.
4) D-erythro-3-Methylmalate <=> 2-Oxobutanoate. 2-Oxobutanoate + CO2 + NADH + H+ <=> D-erythro-3-Methylmalate + NAD+ (R00994, EC 1.1.1.85). Catalysed by 3-isopropylmalate dehydrogenase: A8C75_12845.

Further reactions:
* Pyruvate => (S)-2-Acetolactate. (S)-2-Acetolactate + CO2 <=> 2 Pyruvate (R00226, EC 2.2.1.6). Catalysed by acetolactate synthase I/II/III large subunit: A8C75_00645, A8C75_10550; acetolactate synthase I/III small subunit: A8C75_00640.
* Itaconate <=> Itaconyl-CoA. ATP + Itaconate + CoA <=> ADP + Orthophosphate + Itaconyl-CoA (R02404, EC 6.2.1.5). Catalysed by succinyl-CoA synthetase alpha subunit: A8C75_07530; succinyl-CoA synthetase beta subunit: A8C75_07525.

Compounds on the reference map, across all species:
Pyruvate; Acetyl-CoA; L-Glutamate; 2-Oxoglutarate; Acetate; Glyoxylate; Propanoyl-CoA; 2-Oxobutanoate; cis-Aconitate; Itaconate; Itaconyl-CoA; 4-Methylene-L-glutamate; (R)-Acetoin; (3S)-Citramalyl-CoA; 4-Methylene-L-glutamine; Mesaconate; 2-Methylmaleate; trans-Aconitate; (R)-2-Methylmalate; (S)-2-Methylmalate; 2-Hydroxyglutarate; Propanoyl phosphate; L-threo-3-Methylaspartate; (S)-2-Acetolactate; L-erythro-3-Methylmalyl-CoA; 2-Methylfumaryl-CoA; L-threo-3-Methylmalate; Methyloxaloacetate; D-threo-3-Methylmalate; D-erythro-3-Methylmalate; Parapyruvate; 4-Hydroxy-4-methylglutamate; 4-Methylene-2-oxoglutarate; 4-Methyl-L-glutamate; 2-Hydroxyparaconate

Related pathways:
* Glycolysis / Gluconeogenesis; Citrate cycle (TCA cycle); Alanine, aspartate and glutamate metabolism; Valine, leucine and isoleucine biosynthesis; Pyruvate metabolism; Propanoate metabolism; Nicotinate and nicotinamide metabolism
